# Carbohydrate metabolism > sucrose metabolism > degradation > fructose kinase

Organism: Oropetium thomaeum
Source: MapMan bin assignment (PLAZA 5.0)

Genes assigned to this bin (3):
- Ot_Chr2_g15913
- Ot_Chr3_g13053
- Ot_Chr9_g13722

Identifier: 3.1.4.4
Parent bin: Carbohydrate metabolism > sucrose metabolism > degradation
